Tricarboxylic acid cycle in Burkholderia vietnamiensis G4

Class: Carbohydrate metabolism. Proteins placed by automatic annotation (unreviewed entries).

Sub-pathway: isocitrate from oxaloacetate
Step 1 of 2: citrate synthase (unknown stereospecificity) (EC 2.3.3.16); citrate (Si)-synthase (EC 2.3.3.1). Genes: Bcep1808_4415 (A4JM78)
  oxaloacetate + acetyl-CoA + H2O = citrate + CoA + H(+) [RHEA:16845]
Step 1 of 2: citrate synthase (unknown stereospecificity) (EC 2.3.3.16); citrate (Si)-synthase (EC 2.3.3.1); 2-methylcitrate synthase (EC 2.3.3.5). Genes: Bcep1808_3679 (A4JK61)
  oxaloacetate + acetyl-CoA + H2O = citrate + CoA + H(+) [RHEA:16845]
  propanoyl-CoA + oxaloacetate + H2O = (2S,3S)-2-methylcitrate + CoA + H(+) [RHEA:23780]
Step 2 of 2: aconitate hydratase (EC 4.2.1.3); 2-methylisocitrate dehydratase (EC 4.2.1.99). Genes: Bcep1808_4404 (A4JM67), Bcep1808_5672 (A4JQQ6)
  citrate = D-threo-isocitrate [RHEA:10336]
  (2S,3R)-3-hydroxybutane-1,2,3-tricarboxylate = 2-methyl-cis-aconitate + H2O [RHEA:17941]

Sub-pathway: succinate from succinyl-CoA (ligase route)
Step 1 of 1: succinate--CoA ligase (ADP-forming) (EC 6.2.1.5); succinate--CoA ligase (GDP-forming) (EC 6.2.1.4). Genes: sucD (Bcep1808_2759, A4JHJ7)
  succinate + ATP + CoA = succinyl-CoA + ADP + phosphate [RHEA:17661]
  GTP + succinate + CoA = succinyl-CoA + GDP + phosphate [RHEA:22120]

Sub-pathway: fumarate from succinate (eukaryal route)
Step 1 of 1: succinate dehydrogenase (EC 1.3.5.1). Genes: Bcep1808_4412 (A4JM75)
  a quinone + succinate = fumarate + a quinol [RHEA:40523]

Sub-pathway: (S)-malate from fumarate
Step 1 of 1: fumarate hydratase (EC 4.2.1.2). Genes: fumC (Bcep1808_1010, A4JCL8)
  (S)-malate = fumarate + H2O [RHEA:12460]

Not placed at a step:
Other members. Genes: Bcep1808_4411 (A4JM74)
